Pathway: Purine metabolism - Corynebacterium ramonii FRC0011
KEGG pathway cus00230
Organism: Corynebacterium ramonii FRC0011 (Prokaryotes > Bacteria > Actinomycetota > Corynebacterium)
Projected from a reference pathway through KEGG orthologs, so not all of it need apply to this organism.
Class: Metabolism > Nucleotide metabolism

[De novo purine biosynthesis, PRPP + glutamine => IMP (module M00048, complete in this genome)]
1) 5-Phospho-alpha-D-ribose 1-diphosphate + L-Glutamine => 5-Phosphoribosylamine. 5-Phosphoribosylamine + Diphosphate + L-Glutamate <=> L-Glutamine + 5-Phospho-alpha-D-ribose 1-diphosphate + H2O (R01072, EC 2.4.2.14). Catalysed by amidophosphoribosyltransferase: purF (CulFRC11_1809).
2) 5-Phosphoribosylamine => 5'-Phosphoribosylglycinamide. ATP + 5-Phosphoribosylamine + Glycine <=> ADP + Orthophosphate + 5'-Phosphoribosylglycinamide (R04144, EC 6.3.4.13). Catalysed by phosphoribosylamine---glycine ligase: purD (CulFRC11_1825).
3) 5'-Phosphoribosylglycinamide => 5'-Phosphoribosyl-N-formylglycinamide. 10-Formyltetrahydrofolate + 5'-Phosphoribosylglycinamide <=> Tetrahydrofolate + 5'-Phosphoribosyl-N-formylglycinamide (R04325, EC 2.1.2.2). Catalysed by phosphoribosylglycinamide formyltransferase 1: purN (CulFRC11_0693). Alternatively: Formate + ATP + 5'-Phosphoribosylglycinamide <=> ADP + Orthophosphate + 5'-Phosphoribosyl-N-formylglycinamide (R06974, EC 6.3.1.21). Catalysed by phosphoribosylglycinamide formyltransferase 2: purT (CulFRC11_1931).
4) 5'-Phosphoribosyl-N-formylglycinamide => 2-(Formamido)-N1-(5'-phosphoribosyl)acetamidine. ATP + 5'-Phosphoribosyl-N-formylglycinamide + L-Glutamine + H2O <=> ADP + Orthophosphate + 2-(Formamido)-N1-(5'-phosphoribosyl)acetamidine + L-Glutamate (R04463, EC 6.3.5.3). Catalysed by phosphoribosylformylglycinamidine synthase subunit PurS: purS (CulFRC11_1816); phosphoribosylformylglycinamidine synthase subunit PurQ / glutaminase: purQ (CulFRC11_1815); phosphoribosylformylglycinamidine synthase subunit PurL: purL (CulFRC11_1814).
5) 2-(Formamido)-N1-(5'-phosphoribosyl)acetamidine => Aminoimidazole ribotide. ATP + 2-(Formamido)-N1-(5'-phosphoribosyl)acetamidine <=> ADP + Orthophosphate + Aminoimidazole ribotide (R04208, EC 6.3.3.1). Catalysed by phosphoribosylformylglycinamidine cyclo-ligase: purM (CulFRC11_1808).
6) Aminoimidazole ribotide => 5-Carboxyamino-1-(5-phospho-D-ribosyl)imidazole. ATP + Aminoimidazole ribotide + HCO3- <=> ADP + Orthophosphate + 5-Carboxyamino-1-(5-phospho-D-ribosyl)imidazole (R07404, EC 6.3.4.18). Catalysed by 5-(carboxyamino)imidazole ribonucleotide synthase: purK (CulFRC11_0544).
7) 5-Carboxyamino-1-(5-phospho-D-ribosyl)imidazole <=> 1-(5-Phospho-D-ribosyl)-5-amino-4-imidazolecarboxylate (R07405, EC 5.4.99.18). Catalysed by 5-(carboxyamino)imidazole ribonucleotide mutase: purE (CulFRC11_0545).
8) 1-(5-Phospho-D-ribosyl)-5-amino-4-imidazolecarboxylate <=> 1-(5'-Phosphoribosyl)-5-amino-4-(N-succinocarboxamide)-imidazole. ATP + 1-(5-Phospho-D-ribosyl)-5-amino-4-imidazolecarboxylate + L-Aspartate <=> ADP + Orthophosphate + 1-(5'-Phosphoribosyl)-5-amino-4-(N-succinocarboxamide)-imidazole (R04591, EC 6.3.2.6). Catalysed by phosphoribosylaminoimidazole-succinocarboxamide synthase: purC (CulFRC11_1821).
9) 1-(5'-Phosphoribosyl)-5-amino-4-(N-succinocarboxamide)-imidazole <=> 1-(5'-Phosphoribosyl)-5-amino-4-imidazolecarboxamide. 1-(5'-Phosphoribosyl)-5-amino-4-(N-succinocarboxamide)-imidazole <=> Fumarate + 1-(5'-Phosphoribosyl)-5-amino-4-imidazolecarboxamide (R04559, EC 4.3.2.2). Catalysed by adenylosuccinate lyase: purB (CulFRC11_1822).
10) 1-(5'-Phosphoribosyl)-5-amino-4-imidazolecarboxamide => 1-(5'-Phosphoribosyl)-5-formamido-4-imidazolecarboxamide. 10-Formyltetrahydrofolate + 1-(5'-Phosphoribosyl)-5-amino-4-imidazolecarboxamide <=> Tetrahydrofolate + 1-(5'-Phosphoribosyl)-5-formamido-4-imidazolecarboxamide (R04560, EC 2.1.2.3). Catalysed by phosphoribosylaminoimidazolecarboxamide formyltransferase / IMP cyclohydrolase: purH (CulFRC11_0694).
11) 1-(5'-Phosphoribosyl)-5-formamido-4-imidazolecarboxamide <=> IMP. IMP + H2O <=> 1-(5'-Phosphoribosyl)-5-formamido-4-imidazolecarboxamide (R01127, EC 3.5.4.10). Catalysed by phosphoribosylaminoimidazolecarboxamide formyltransferase / IMP cyclohydrolase: purH.

[Guanine ribonucleotide biosynthesis, IMP => GDP,GTP (module M00050, complete in this genome)]
1) IMP => Xanthosine 5'-phosphate. IMP + NAD+ + H2O <=> Xanthosine 5'-phosphate + NADH + H+ (R01130, EC 1.1.1.205). Catalysed by IMP dehydrogenase: guaB (CulFRC11_0474), guaB2 (CulFRC11_0475).
2) Xanthosine 5'-phosphate => GMP. ATP + Xanthosine 5'-phosphate + Ammonia <=> AMP + Diphosphate + GMP (R01230, EC 6.3.5.2). Catalysed by GMP synthase (glutamine-hydrolysing): guaA (CulFRC11_0477), CulFRC11_1162. Alternatively: ATP + Xanthosine 5'-phosphate + L-Glutamine + H2O <=> AMP + Diphosphate + GMP + L-Glutamate (R01231, EC 6.3.5.2). Catalysed by GMP synthase (glutamine-hydrolysing): guaA, CulFRC11_1162.
3) GMP <=> GDP. ATP + GMP <=> ADP + GDP (R00332, EC 2.7.4.8). Catalysed by guanylate kinase: gmk (CulFRC11_1208).
4) GDP <=> GTP. ATP + GDP <=> ADP + GTP (R00330, EC 2.7.4.6). Catalysed by nucleoside-diphosphate kinase: ndk (CulFRC11_1665).

[Adenine ribonucleotide biosynthesis, IMP => ADP,ATP (module M00049, complete in this genome)]
1) IMP => N6-(1,2-Dicarboxyethyl)-AMP. GTP + IMP + L-Aspartate <=> GDP + Orthophosphate + N6-(1,2-Dicarboxyethyl)-AMP (R01135, EC 6.3.4.4). Catalysed by adenylosuccinate synthase: purA (CulFRC11_1947).
2) N6-(1,2-Dicarboxyethyl)-AMP => AMP. N6-(1,2-Dicarboxyethyl)-AMP <=> Fumarate + AMP (R01083, EC 4.3.2.2). Catalysed by adenylosuccinate lyase: purB.
3) AMP <=> ADP. ATP + AMP <=> 2 ADP (R00127, EC 2.7.4.3). Catalysed by adenylate kinase: adk (CulFRC11_0433).
4) ADP <=> ATP. ATP + NDP <=> ADP + Nucleoside triphosphate (R00331, EC 2.7.4.6). Catalysed by nucleoside-diphosphate kinase: ndk.

[Deoxyribonucleotide biosynthesis, ADP/GDP/CDP/UDP => dATP/dGTP/dCTP/dUTP (module M00053, complete in this genome)]
1) ADP => dADP. dADP + Thioredoxin disulfide + H2O <=> Thioredoxin + ADP (R02017, EC 1.17.4.1). Catalysed by ribonucleoside-diphosphate reductase alpha chain: nrdE (CulFRC11_1751); ribonucleoside-diphosphate reductase beta chain: nrdF1 (CulFRC11_1749), nrdF2 (CulFRC11_1812).
2) dADP <=> dATP. ATP + dADP <=> ADP + dATP (R01137, EC 2.7.4.6). Catalysed by nucleoside-diphosphate kinase: ndk.
3) New starting compound: GDP => dGDP. dGDP + Thioredoxin disulfide + H2O <=> GDP + Thioredoxin (R02019, EC 1.17.4.1). Catalysed by ribonucleoside-diphosphate reductase alpha chain: nrdE; ribonucleoside-diphosphate reductase beta chain: nrdF1, nrdF2.
4) dGDP <=> dGTP. ATP + dGDP <=> ADP + dGTP (R01857, EC 2.7.4.6). Catalysed by nucleoside-diphosphate kinase: ndk.
5) New starting compound: CDP => dCDP. dCDP + Thioredoxin disulfide + H2O <=> Thioredoxin + CDP (R02024, EC 1.17.4.1). Catalysed by ribonucleoside-diphosphate reductase alpha chain: nrdE; ribonucleoside-diphosphate reductase beta chain: nrdF1, nrdF2.
6) dCDP => dCTP. ATP + dCDP <=> ADP + dCTP (R02326, EC 2.7.4.6). Catalysed by nucleoside-diphosphate kinase: ndk.
7) New starting compound: UDP => dUDP. dUDP + Thioredoxin disulfide + H2O <=> Thioredoxin + UDP (R02018, EC 1.17.4.1). Catalysed by ribonucleoside-diphosphate reductase alpha chain: nrdE; ribonucleoside-diphosphate reductase beta chain: nrdF1, nrdF2.
8) dUDP => dUTP. ATP + dUDP <=> ADP + dUTP (R02331, EC 2.7.4.6). Catalysed by nucleoside-diphosphate kinase: ndk.

[Adenine ribonucleotide degradation, AMP => Urate (module M00958, partly present)]
1) AMP => IMP. Reaction R00181. No gene is listed for this step.
2) IMP => Inosine. IMP + H2O <=> Inosine + Orthophosphate (R01126, EC 3.1.3.5). Catalysed by 5'-nucleotidase: CulFRC11_1576.
3) From the substrate of step 1: AMP => Adenosine. AMP + H2O <=> Adenosine + Orthophosphate (R00183, EC 3.1.3.5). Catalysed by 5'-nucleotidase: CulFRC11_1576.
4) Adenosine => Inosine. Adenosine + H2O <=> Inosine + Ammonia (R01560, EC 3.5.4.4). Catalysed by adenosine deaminase: add (CulFRC11_0516); purine-nucleoside/S-methyl-5'-thioadenosine phosphorylase / adenosine deaminase: CulFRC11_1480.
5) Inosine <=> Hypoxanthine. Inosine + Orthophosphate <=> Hypoxanthine + alpha-D-Ribose 1-phosphate (R01863, EC 2.4.2.1). Catalysed by purine-nucleoside phosphorylase: deoD (CulFRC11_0212); purine-nucleoside/S-methyl-5'-thioadenosine phosphorylase / adenosine deaminase: CulFRC11_1480.
6) Hypoxanthine => Xanthine. Reaction R01768 or R01769. No gene is listed for this step.
7) Xanthine => Urate. Reaction R02103 or R02107. No gene is listed for this step.

[Guanine ribonucleotide degradation, GMP => Urate (module M00959, partly present)]
1) GMP => Guanosine. GMP + H2O <=> Guanosine + Orthophosphate (R01227, EC 3.1.3.5). Catalysed by 5'-nucleotidase: CulFRC11_1576.
2) Guanosine <=> Guanine. Guanosine + Orthophosphate <=> Guanine + alpha-D-Ribose 1-phosphate (R02147, EC 2.4.2.1). Catalysed by purine-nucleoside phosphorylase: deoD; purine-nucleoside/S-methyl-5'-thioadenosine phosphorylase / adenosine deaminase: CulFRC11_1480.
3) Guanine => Xanthine. Reaction R01676. No gene is listed for this step.
4) Xanthine => Urate. Reaction R02103 or R02107. No gene is listed for this step.

[Further reactions]
  D-Ribose 5-phosphate => 5-Phospho-alpha-D-ribose 1-diphosphate. ATP + D-Ribose 5-phosphate <=> AMP + 5-Phospho-alpha-D-ribose 1-diphosphate (R01049, EC 2.7.6.1). Catalysed by ribose-phosphate pyrophosphokinase: prs (CulFRC11_0752).
  1-(5'-Phosphoribosyl)-5-amino-4-imidazolecarboxamide <=> 5-Amino-4-imidazolecarboxyamide. 1-(5'-Phosphoribosyl)-5-amino-4-imidazolecarboxamide + Diphosphate <=> 5-Amino-4-imidazolecarboxyamide + 5-Phospho-alpha-D-ribose 1-diphosphate (R04378, EC 2.4.2.7). Catalysed by adenine phosphoribosyltransferase: apt (CulFRC11_1247).
  AMP => Adenine. AMP + H2O <=> Adenine + D-Ribose 5-phosphate (R00182, EC 3.2.2.4). Catalysed by AMP nucleosidase: amn (CulFRC11_0093).
  Hypoxanthine => IMP. IMP + Diphosphate <=> Hypoxanthine + 5-Phospho-alpha-D-ribose 1-diphosphate (R01132, EC 2.4.2.8). Catalysed by hypoxanthine phosphoribosyltransferase: hpt (CulFRC11_1884).
  Adenine <=> Deoxyadenosine. Deoxyadenosine + Orthophosphate <=> Adenine + 2-Deoxy-D-ribose 1-phosphate (R02557, EC 2.4.2.1). Catalysed by purine-nucleoside phosphorylase: deoD.
  dAMP <=> dADP. ATP + dAMP <=> ADP + dADP (R01547, EC 2.7.4.3). Catalysed by adenylate kinase: adk.
  dAMP <=> Deoxyadenosine. dAMP + H2O <=> Deoxyadenosine + Orthophosphate (R02088, EC 3.1.3.5). Catalysed by 5'-nucleotidase: CulFRC11_1576.
  Deoxyadenosine => Deoxyinosine. Deoxyadenosine + H2O <=> Deoxyinosine + Ammonia (R02556, EC 3.5.4.4). Catalysed by adenosine deaminase: add.
  Deoxyinosine <=> Hypoxanthine. Deoxyinosine + Orthophosphate <=> Hypoxanthine + 2-Deoxy-D-ribose 1-phosphate (R02748, EC 2.4.2.1). Catalysed by purine-nucleoside phosphorylase: deoD.
  AMP <=> Adenine. AMP + Diphosphate <=> Adenine + 5-Phospho-alpha-D-ribose 1-diphosphate (R00190, EC 2.4.2.7). Catalysed by adenine phosphoribosyltransferase: apt.
  Inosine => Hypoxanthine. Inosine + H2O <=> Hypoxanthine + D-Ribose (R01770, EC 3.2.2.2). Catalysed by inosine/uridine nucleosidase: CulFRC11_1863.
  Adenosine <=> Adenine. Adenosine + Orthophosphate <=> Adenine + alpha-D-Ribose 1-phosphate (R01561, EC 2.4.2.1). Catalysed by purine-nucleoside phosphorylase: deoD; purine-nucleoside/S-methyl-5'-thioadenosine phosphorylase / adenosine deaminase: CulFRC11_1480.
  Xanthine => Xanthosine 5'-phosphate. Xanthosine 5'-phosphate + Diphosphate <=> Xanthine + 5-Phospho-alpha-D-ribose 1-diphosphate (R02142, EC 2.4.2.8). Catalysed by hypoxanthine phosphoribosyltransferase: hpt.
  Xanthosine 5'-phosphate => Xanthosine. Xanthosine 5'-phosphate + H2O <=> Xanthosine + Orthophosphate (R02719, EC 3.1.3.5). Catalysed by 5'-nucleotidase: CulFRC11_1576.
  Xanthosine <=> Xanthine. Xanthosine + Orthophosphate <=> Xanthine + alpha-D-Ribose 1-phosphate (R02297, EC 2.4.2.1). Catalysed by purine-nucleoside phosphorylase: deoD.
  Urea => HCO3- + Ammonia. Urea + 2 H2O <=> HCO3- + 2 Ammonia (R13420, EC 3.5.1.5). Catalysed by urease subunit alpha: ureC (CulFRC11_2017); urease subunit beta: ureB (CulFRC11_2018); urease subunit gamma: ureA (CulFRC11_2019).
  ADP => P1,P4-Bis(5'-adenosyl)tetraphosphate. ADP + ATP <=> Orthophosphate + P1,P4-Bis(5'-adenosyl)tetraphosphate (R00126, EC 2.7.7.53). Catalysed by ATP adenylyltransferase: CulFRC11_1264.
  ATP => 3',5'-Cyclic AMP. ATP <=> 3',5'-Cyclic AMP + Diphosphate (R00089, EC 4.6.1.1). Catalysed by adenylate cyclase: cya (CulFRC11_0269).
  ATP => dATP. ATP + Formate <=> dATP + CO2 + H2O (R11634, EC 1.1.98.6). Catalysed by ribonucleoside-triphosphate reductase (formate): nrdD (CulFRC11_0380).
  GMP => IMP. IMP + Ammonia + NADP+ <=> GMP + NADPH + H+ (R01134, EC 1.7.1.7). Catalysed by GMP reductase: CulFRC11_1546.
  Guanine => GMP. GMP + Diphosphate <=> Guanine + 5-Phospho-alpha-D-ribose 1-diphosphate (R01229, EC 2.4.2.8). Catalysed by hypoxanthine phosphoribosyltransferase: hpt.
  dGTP => dGMP. dGTP + H2O <=> dGMP + Diphosphate (R01855, EC 3.6.1.-). Catalysed by XTP/dITP diphosphohydrolase: CulFRC11_1731.
  dGMP <=> Deoxyguanosine. dGMP + H2O <=> Deoxyguanosine + Orthophosphate (R01968, EC 3.1.3.5). Catalysed by 5'-nucleotidase: CulFRC11_1576.
  dGMP <=> dGDP. ATP + dGMP <=> ADP + dGDP (R02090, EC 2.7.4.8). Catalysed by guanylate kinase: gmk.
  N6-Succino-2-amino-2'-deoxyadenylate => dZMP. N6-Succino-2-amino-2'-deoxyadenylate <=> dZMP + Fumarate (R12851, EC 4.3.2.2). Catalysed by adenylosuccinate lyase: purB.
  dZMP => dZDP. dZMP + ATP <=> dZDP + ADP (R12852, EC 2.7.4.8). Catalysed by guanylate kinase: gmk.
  dZDP => dZTP. dZDP + ATP <=> dZTP + ADP (R12853, EC 2.7.4.6). Catalysed by nucleoside-diphosphate kinase: ndk.
  Deoxyguanosine <=> Guanine. Deoxyguanosine + Orthophosphate <=> Guanine + 2-Deoxy-D-ribose 1-phosphate (R01969, EC 2.4.2.1). Catalysed by purine-nucleoside phosphorylase: deoD.
  dGTP => Deoxyguanosine. dGTP + H2O <=> Deoxyguanosine + Triphosphate (R01856, EC 3.1.5.1). Catalysed by dGTPase: dgt (CulFRC11_1589).
  GTP => Guanosine 3'-diphosphate 5'-triphosphate. ATP + GTP <=> AMP + Guanosine 3'-diphosphate 5'-triphosphate (R00429, EC 2.7.6.5). Catalysed by GTP diphosphokinase / guanosine-3',5'-bis(diphosphate) 3'-diphosphatase: relA (CulFRC11_1246).
  Guanosine 3'-diphosphate 5'-triphosphate <=> Guanosine 3',5'-bis(diphosphate). Guanosine 3'-diphosphate 5'-triphosphate + H2O <=> Guanosine 3',5'-bis(diphosphate) + Orthophosphate (R03409, EC 3.6.1.11, 3.6.1.40). Catalysed by exopolyphosphatase / guanosine-5'-triphosphate,3'-diphosphate pyrophosphatase: gppA2 (CulFRC11_0766), gppA1 (CulFRC11_0304).
  Guanosine 3',5'-bis(diphosphate) <=> GDP. Guanosine 3',5'-bis(diphosphate) + H2O <=> GDP + Diphosphate (R00336, EC 3.1.7.2). Catalysed by GTP diphosphokinase / guanosine-3',5'-bis(diphosphate) 3'-diphosphatase: relA.
  GTP => 3',5'-Cyclic GMP. GTP <=> 3',5'-Cyclic GMP + Diphosphate (R00434, EC 4.6.1.1). Catalysed by adenylate cyclase: cya.
  GTP => dGTP. GTP + Formate <=> dGTP + CO2 + H2O (R11633, EC 1.1.98.6). Catalysed by ribonucleoside-triphosphate reductase (formate): nrdD.
  IDP <=> ITP. ATP + IDP <=> ADP + ITP (R00722, EC 2.7.4.6). Catalysed by nucleoside-diphosphate kinase: ndk.
  ITP => IMP. ITP + H2O <=> IMP + Diphosphate (R00720, EC 3.6.1.66). Catalysed by XTP/dITP diphosphohydrolase: CulFRC11_1731.
  alpha-D-Ribose 1-phosphate <=> D-Ribose 5-phosphate (R01057, EC 5.4.2.2). Catalysed by phosphoglucomutase: pgm (CulFRC11_1767).
  XTP => Xanthosine 5'-phosphate. XTP + H2O <=> Xanthosine 5'-phosphate + Diphosphate (R02720, EC 3.6.1.66). Catalysed by XTP/dITP diphosphohydrolase: CulFRC11_1731.
  dIDP <=> dITP. ATP + dIDP <=> ADP + dITP (R03530, EC 2.7.4.6). Catalysed by nucleoside-diphosphate kinase: ndk.
  dITP => 2'-Deoxyinosine 5'-phosphate. dITP + H2O <=> 2'-Deoxyinosine 5'-phosphate + Diphosphate (R03531, EC 3.6.1.66). Catalysed by XTP/dITP diphosphohydrolase: CulFRC11_1731.
  Adenylyl sulfate => P1,P4-Bis(5'-adenosyl)tetraphosphate. Adenylyl sulfate + ATP <=> Sulfate + P1,P4-Bis(5'-adenosyl)tetraphosphate (R01618, EC 2.7.7.53). Catalysed by ATP adenylyltransferase: CulFRC11_1264.

[Modules complete in this genome]
  De novo purine biosynthesis, PRPP + glutamine => IMP (M00048)
  Adenine ribonucleotide biosynthesis, IMP => ADP,ATP (M00049)
  Guanine ribonucleotide biosynthesis, IMP => GDP,GTP (M00050)
  Deoxyribonucleotide biosynthesis, ADP/GDP/CDP/UDP => dATP/dGTP/dCTP/dUTP (M00053)
  PRPP biosynthesis, ribose-5P => PRPP (M00005)
